D-myo-inositol (1,4,5)-trisphosphate biosynthesis

Organism: Zea mays Ki11
Source: MaizeGDB_E2P2_Ki11 E2P2 pathway table (computationally predicted pathway/genome database)

Reactions in order:
1. a CDP-diacylglycerol + myo-inositol => a 1-phosphatidyl-1D-myo-inositol + CMP + H+ (EC 2.7.8.11; 2.7.8.11-RXN)
   enzyme: CDP-diacylglycerol--inositol 3-phosphatidyltransferase, encoded by Zm00030ab274780, Zm00030ab392320
2. a 1-phosphatidyl-1D-myo-inositol + ATP => a 1-phosphatidyl-1D-myo-inositol 4-phosphate + ADP + H+ (EC 2.7.1.67; 1-PHOSPHATIDYLINOSITOL-KINASE-RXN)
   enzyme: 1-phosphatidylinositol 4-kinase, encoded by Zm00030ab027170, Zm00030ab094460, Zm00030ab101390, Zm00030ab128630, Zm00030ab154430, Zm00030ab168870, Zm00030ab217560, Zm00030ab223810, Zm00030ab278890, Zm00030ab281490, Zm00030ab281500, Zm00030ab285170, Zm00030ab318060, Zm00030ab330080, Zm00030ab335110, Zm00030ab336840, Zm00030ab347390, Zm00030ab351750, Zm00030ab383660, Zm00030ab385410, Zm00030ab388300, Zm00030ab407200, Zm00030ab437180
3. a 1-phosphatidyl-1D-myo-inositol 4-phosphate + ATP => a 1-phosphatidyl-1D-myo-inositol 4,5-bisphosphate + ADP + H+ (EC 2.7.1.68; 2.7.1.68-RXN)
   enzyme: 1-phosphatidylinositol-4-phosphate 5-kinase, encoded by Zm00030ab011710, Zm00030ab017340, Zm00030ab017350, Zm00030ab023900, Zm00030ab037730, Zm00030ab044370, Zm00030ab054430, Zm00030ab054640, Zm00030ab093020, Zm00030ab100330, Zm00030ab110680, Zm00030ab176670, Zm00030ab217820, Zm00030ab222120, Zm00030ab230420, Zm00030ab316760, Zm00030ab322580, Zm00030ab331850, Zm00030ab393090, Zm00030ab396870
4. a 1-phosphatidyl-1D-myo-inositol 5-phosphate + ATP => a 1-phosphatidyl-1D-myo-inositol 4,5-bisphosphate + ADP + H+ (EC 2.7.1.149; 2.7.1.149-RXN)
   no enzyme is linked to this step in the database
5. a 1-phosphatidyl-1D-myo-inositol 4,5-bisphosphate + H2O => a 1,2-diacyl-sn-glycerol + D-myo-inositol (1,4,5)-trisphosphate + H+ (EC 3.1.4.11; 3.1.4.11-RXN)
   enzyme: phosphoinositide phospholipase C, encoded by Zm00030ab013700, Zm00030ab111980, Zm00030ab230370, Zm00030ab230380, Zm00030ab396770
   follows step 3

Genes (50): Zm00030ab274780, Zm00030ab392320, Zm00030ab027170, Zm00030ab094460, Zm00030ab101390, Zm00030ab128630, Zm00030ab154430, Zm00030ab168870, Zm00030ab217560, Zm00030ab223810, Zm00030ab278890, Zm00030ab281490, Zm00030ab281500, Zm00030ab285170, Zm00030ab318060, Zm00030ab330080, Zm00030ab335110, Zm00030ab336840, Zm00030ab347390, Zm00030ab351750, Zm00030ab383660, Zm00030ab385410, Zm00030ab388300, Zm00030ab407200, Zm00030ab437180, Zm00030ab011710, Zm00030ab017340, Zm00030ab017350, Zm00030ab023900, Zm00030ab037730, Zm00030ab044370, Zm00030ab054430, Zm00030ab054640, Zm00030ab093020, Zm00030ab100330, Zm00030ab110680, Zm00030ab176670, Zm00030ab217820, Zm00030ab222120, Zm00030ab230420, Zm00030ab316760, Zm00030ab322580, Zm00030ab331850, Zm00030ab393090, Zm00030ab396870, Zm00030ab013700, Zm00030ab111980, Zm00030ab230370, Zm00030ab230380, Zm00030ab396770

Identifier: PWY-6351
Synonyms: IP3 biosynthesis
Pathway class: Cyclitol Biosynthesis
Linked pathways: D-myo-inositol (1,4,5)-trisphosphate -> D-myo-inositol (1,3,4)-trisphosphate biosynthesis; myo-inositol -> myo-inositol biosynthesis
Evidence in the reference record: computational

Summary (from the reference record of this pathway):
General Background myo-Inositol-containing phospholipids play an important role in the control of cellular functions within eukaryotic cells, being part of the intracellular signal transductions pathways from various regulators, including hormones, neurotransmitters, growth factors, and serum [PMID 164246]. When these regulators interact with their receptors in cell membranes, they induce the hydrolysis of certain phosphoinositides to produce second messenger molecules. A particularly important reaction is the cleavage of 1-phosphatidyl-1D-myo-inositol 4,5-bisphosphate, which produces two important secondary messaengers. One of the cleavage products, D-myo-inositol (1,4,5)-trisphosphate, mobilizes Ca2+ ions from intracellular vesicular stores [PMID 6605482, 6146314] while the other product, 1,2-diacyl-sn-glycerol, activates protein kinase C [PMID 438153, 6232463], resulting in a variety of biochemical and pharmacological responses. The second messengers derived from inositol phospholipids are crucial for initiation of cellular activation, proliferation, differentiation and apoptosis. Variability in the sensitivity of individual receptors to D-myo-inositol (1,4,5)-trisphosphate is a key factor that determines whether transient fluxes of Ca2+ release are destined to remain a localized phenomenon, or instead are recruited to produce calcium waves that sweep across the cell. About This Pathway Phosphatidylinositol is synthesized from CDP-diacylglycerol and myo-inositol by phosphatidylinositol synthase. This compound can be phosphorylated by several kinases. In this pathway, it is converted by phosphatidylinositol 4-kinase enzymes to phosphatidylinositol 4-phosphate, which is phosphorylated again by phosphatidylinositol-4-phosphate 5-kinases to form phosphatidylinositol 4,5-bisphosphate. Even though it has been shown that phosphatidylinositol 4,5-bisphosphate is also synthesized from phosphatidylinositol 5-phosphate [PMID 9367159], it is generally accepted that the majority of the phosphatidylinositol 4,5-bisphosphate in mammalian cells comes from phosphatidylinositol 4-phosphate phosphorylation [PMID 12897244]. The last step in this pathway, which is the most important, is catalyzed by phospholipase C enzymes. These enzymes, acting in response to receptor activation, cleave phosphatidylinositol-4,5-bisphosphate to 1,2-diacylglycerol (DAG) and D-myo-inositol (1,4,5)-trisphosphate (IP3). This signal transduction pathway is common to all eukaryotes, and these enzymes are found from yeast to mammals [PMID 4301226]. However, while yeast only have one or two isoform for each enzyme, mammals have very many isoforms (not all of which are presented here) that are expressed in different tissues and under different circumstances. The presence of so many isoforms enables the transducton of multiple signals without interference in complex networks of signaling cascades that are not yet well understood [PMID 18341203]. For example, humans have at least four isoforms of phosphatidylinositol 4-kinase, four isoforms of phosphatidylinositol-4-phosphate 5-kinase, and eleven isoforms of phospholipase C enzymes that belong to at least six distinct classes [PMID 11395409, 12117804, 17895620].
